Organism: Oryctes borbonicus. Proteins placed by automatic annotation (unreviewed entries).

Sub-pathway: 5-aminolevulinate from glycine
Step 1 of 1: 5-aminolevulinate synthase (EC 2.3.1.37). Genes: AMK59_8616 (A0A0T6AVD8)
  succinyl-CoA + glycine + H(+) = 5-aminolevulinate + CO2 + CoA [RHEA:12921]

Sub-pathway: coproporphyrinogen-III from 5-aminolevulinate
Step 1 of 4: porphobilinogen synthase (EC 4.2.1.24). Genes: AMK59_8132 (A0A0T6AXG1)
  2 5-aminolevulinate = porphobilinogen + 2 H2O + H(+) [RHEA:24064]
Step 3 of 4: uroporphyrinogen-III synthase (EC 4.2.1.75). Genes: AMK59_3563 (A0A0T6B7U6)
  hydroxymethylbilane = uroporphyrinogen III + H2O [RHEA:18965]

Not placed at a step:
Other members. Genes: AMK59_7006 (A0A0T6AZ53)

Pathway: protoporphyrin-IX biosynthesis (porphyrin-containing compound metabolism) in Oryctes borbonicus.
